A KEGG organism pathway
Organism: Staphylococcus saprophyticus (Prokaryotes > Bacteria > Bacilli > Staphylococcus)
Genes are placed on KEGG's reference pathway by orthology. The organism may not use every step.

[Reaction sequence 1 (genes listed for only part of it)]
1) Triacylglycerol => 1,2-Diacyl-sn-glycerol. Triacylglycerol + H2O <=> 1,2-Diacyl-sn-glycerol + Fatty acid (R02250, EC 3.1.1.3). Catalysed by triacylglycerol lipase: SSP0502, SSP2295.
2) 1,2-Diacyl-sn-glycerol => 1-Acylglycerol. 1,2-Diacyl-sn-glycerol + H2O <=> 1-Acylglycerol + Fatty acid (R02687, EC 3.1.1.3). Catalysed by triacylglycerol lipase: SSP0502, SSP2295.
3) 1-Acylglycerol => Glycerol. Reaction R01351. No gene is listed for this step.

[Further reactions]
* Glycerol => sn-Glycerol 3-phosphate. ATP + Glycerol <=> ADP + sn-Glycerol 3-phosphate (R00847, EC 2.7.1.30). Catalysed by glycerol kinase: SSP1460.
* Acyl phosphate + sn-Glycerol 3-phosphate => 1-Acyl-sn-glycerol 3-phosphate. Acyl phosphate + sn-Glycerol 3-phosphate <=> 1-Acyl-sn-glycerol 3-phosphate + Orthophosphate (R12241, EC 2.3.1.275). Catalysed by acyl phosphate:glycerol-3-phosphate acyltransferase: SSP1405.
* 1,2-Diacyl-sn-glycerol => Phosphatidate. ATP + 1,2-Diacyl-sn-glycerol <=> ADP + Phosphatidate (R02240, EC 2.7.1.107). Catalysed by diacylglycerol kinase (ATP): SSP0893.
* 1,2-Diacyl-sn-glycerol => 3-D-Glucosyl-1,2-diacylglycerol. UDP-glucose + 1,2-Diacyl-sn-glycerol <=> UDP + 3-D-Glucosyl-1,2-diacylglycerol (R02689, EC 2.4.1.315). Catalysed by processive 1,2-diacylglycerol beta-glucosyltransferase: SSP1768.
* 3-D-Glucosyl-1,2-diacylglycerol => Diglucosyldiacylglycerol. 3-D-Glucosyl-1,2-diacylglycerol + UDP-glucose <=> Diglucosyldiacylglycerol + UDP (R04377, EC 2.4.1.315). Catalysed by processive 1,2-diacylglycerol beta-glucosyltransferase: SSP1768.
* Diglucosyldiacylglycerol => Glycerophosphoglycoglycerolipid. Phosphatidylglycerol + Diglucosyldiacylglycerol <=> 1,2-Diacyl-sn-glycerol + Glycerophosphoglycoglycerolipid (R05081, EC 2.7.8.20). Catalysed by lipoteichoic acid synthase: SSP2001.
* alpha-Kojibiosyldiacylglycerol => Glycerophosphoglycoglycerolipid. Phosphatidylglycerol + alpha-Kojibiosyldiacylglycerol <=> 1,2-Diacyl-sn-glycerol + Glycerophosphoglycoglycerolipid (R10849, EC 2.7.8.20). Catalysed by lipoteichoic acid synthase: SSP2001.
* Glycerone => Glycerone phosphate. Phosphoenolpyruvate + Glycerone <=> Pyruvate + Glycerone phosphate (R01012, EC 2.7.1.121). Catalysed by phosphoenolpyruvate---glycerone phosphotransferase subunit DhaK: SSP0525, SSP2070; phosphoenolpyruvate---glycerone phosphotransferase subunit DhaL: SSP0526, SSP2069; phosphoenolpyruvate---glycerone phosphotransferase subunit DhaM: SSP2068.
* D-Glyceraldehyde <=> D-Glycerate. D-Glyceraldehyde + NAD+ + H2O <=> D-Glycerate + NADH + H+ (R01752, EC 1.2.1.3). Catalysed by aldehyde dehydrogenase (NAD+): SSP0762.
* D-Glycerate => 2-Phospho-D-glycerate. D-Glycerate + ATP <=> 2-Phospho-D-glycerate + ADP (R08572, EC 2.7.1.165). Catalysed by glycerate 2-kinase: SSP0178, SSP1974.
* Acyl-[acyl-carrier protein] => Acyl phosphate. Acyl-[acyl-carrier protein] + Orthophosphate <=> Acyl phosphate + Acyl-carrier protein (R12240, EC 2.3.1.274). Catalysed by phosphate acyltransferase: SSP1540.

The pathway described above: Glycerolipid metabolism - Staphylococcus saprophyticus
KEGG pathway ssp00561
Class: Metabolism > Lipid metabolism
